Organism: Linum usitatissimum
Source: PlantRegMap

Targets with a motif in a conserved element (52):
Lus10000520.g, Lus10001428.g, Lus10001429.g, Lus10001637.g, Lus10001638.g, Lus10002451.g, Lus10002712.g, Lus10002916.g, Lus10004171.g, Lus10005046.g, Lus10006069.g, Lus10007430.g, Lus10009054.g, Lus10009957.g, Lus10010043.g, Lus10010670.g, Lus10012104.g, Lus10013582.g, Lus10014147.g, Lus10016222.g, Lus10016546.g, Lus10016645.g, Lus10016921.g, Lus10018727.g, Lus10019007.g,
Lus10020050.g, Lus10020179.g, Lus10021046.g, Lus10021346.g, Lus10021740.g, Lus10023489.g, Lus10024572.g, Lus10024811.g, Lus10026212.g, Lus10029320.g, Lus10029574.g, Lus10031069.g, Lus10031595.g, Lus10031900.g, Lus10032044.g, Lus10033159.g, Lus10034620.g, Lus10034839.g, Lus10035296.g, Lus10035691.g, Lus10036449.g, Lus10036974.g, Lus10037281.g, Lus10039787.g, Lus10040370.g,
Lus10042377.g, Lus10043256.g

Regulon: Lus10038043.g targets
